TRNA-queuosine biosynthesis in Paraburkholderia phytofirmans OLGA172

Class: tRNA modification. Proteins placed by automatic annotation (unreviewed entries).

Member: preQ1 synthase (EC 1.7.1.13). Genes: queF (AYM40_01940, A0A160FGP4)
  7-aminomethyl-7-carbaguanine + 2 NADP(+) = 7-cyano-7-carbaguanine + 2 NADPH + 3 H(+) [RHEA:13409]
Member: tRNA-guanosine(34) preQ1 transglycosylase (EC 2.4.2.29). Genes: tgt (AYM40_02305, A0A160FGV7)
  7-aminomethyl-7-carbaguanine + guanosine(34) in tRNA = 7-aminomethyl-7-carbaguanosine(34) in tRNA + guanine [RHEA:24104]
Member: S-adenosylmethionine:tRNA ribosyltransferase-isomerase (EC 2.4.99.17). Genes: queA (AYM40_02310, A0A167W6U3)
  7-aminomethyl-7-carbaguanosine(34) in tRNA + S-adenosyl-L-methionine = epoxyqueuosine(34) in tRNA + adenine + L-methionine + 2 H(+) [RHEA:32155]
Member: epoxyqueuosine reductase (EC 1.17.99.6). Genes: queG (AYM40_16730, A0A160FNG1)
  epoxyqueuosine(34) in tRNA + AH2 = queuosine(34) in tRNA + A + H2O [RHEA:32159]
